Adenosylcobalamin biosynthesis in Anaerobiospirillum thomasii

Class: Cofactor biosynthesis. Proteins placed by automatic annotation (unreviewed entries).

Other members. Genes: NCTC13093_02114 (A0A2X0VBZ1)
